Tyrosine metabolism - Candidatus Vallotiella adelgis
KEGG pathway vcv00350
Organism: Candidatus Vallotiella adelgis (Prokaryotes > Bacteria > Betaproteobacteria > Vallotiella)
Genes are placed on KEGG's reference pathway by orthology. The organism may not use every step.
Class: Metabolism > Amino acid metabolism

[Reactions]
* L-Tyrosine <=> 3-(4-Hydroxyphenyl)pyruvate. L-Tyrosine + 2-Oxoglutarate <=> 3-(4-Hydroxyphenyl)pyruvate + L-Glutamate (R00734, EC 2.6.1.57, 2.6.1.9). Catalysed by histidinol-phosphate aminotransferase: hisC2 (GJV44_00514); aromatic-amino-acid transaminase: GJV44_p00010.
